Target: Eef1e1
Organism: Mus musculus (translated from human by orthology)
Identifier: Q9D1M4
Protein name: Eukaryotic translation elongation factor 1 epsilon-1

Regulation collected from pathway and interaction resources:
1. Atm (Serine-protein kinase ATM) acts on Eef1e1 [HPRD, PhosphoPoint; PMID 15680327]
2. Atr acts on Eef1e1 [HPRD, PhosphoPoint; PMID 15680327]
3. Ube3a (Ubiquitin-protein ligase E3A) inhibits Eef1e1 [SIGNOR; PMID 30020076]
4. Ar (Androgen receptor) regulates transcription of Eef1e1 [HTRIdb; PMID 20610535]